Organism: Flaviflexus salsibiostraticola KCTC 33148, genome GCF_003952265.1 (Actinomycetota); 8 of 13 orthologous groups of one pathway present.

- PanB, Ketopantoate hydroxymethyltransferase (COG0413; EC 2.1.2.11): EJO69_RS01085 (WP_126038073.1, 273 aa)
  (6R)-5,10-methylene-5,6,7,8-tetrahydrofolate + 3-methyl-2-oxobutanoate + H2O = 2-dehydropantoate + (6S)-5,6,7,8-tetrahydrofolate
- PanE, Ketopantoate reductase (COG1893; EC 1.1.1.169): EJO69_RS11225 (WP_126041870.1, 283 aa)
  (R)-pantoate + NADP(+) = 2-dehydropantoate + NADPH + H(+)
- PanD, Aspartate 1-decarboxylase (COG0853; EC 4.1.1.11): EJO69_RS06675 (WP_126040421.1, 148 aa)
  L-aspartate + H(+) = beta-alanine + CO2
- PanC, Pantothenate synthetase (pantoate--beta-alanine ligase, AMP-forming) (COG0414; EC 6.3.2.1): EJO69_RS06680 (WP_126040423.1, 275 aa)
  (R)-pantoate + beta-alanine + ATP = (R)-pantothenate + AMP + diphosphate + H(+)
- CoaA, Pantothenate kinase (COG1072; EC 2.7.1.33): EJO69_RS00010 (WP_126037519.1, 317 aa), EJO69_RS04955 (WP_126042354.1, 211 aa)
  (R)-pantothenate + ATP = (R)-4'-phosphopantothenate + ADP + H(+)
- CoaBC, Phosphopantothenoylcysteine synthetase (COG0452; EC 4.1.1.36;EC 6.3.2.5): EJO69_RS02370 (WP_126038722.1, 411 aa)
  N-[(R)-4-phosphopantothenoyl]-L-cysteine + H(+) = (R)-4'-phosphopantetheine + CO2; (R)-4'-phosphopantothenate + L-cysteine + CTP = N-[(R)-4-phosphopantothenoyl]-L-cysteine + CMP + diphosphate + H(+)
- CoaD, Phosphopantetheine adenylyltransferase (COG0669; EC 2.7.7.3): EJO69_RS04100 (WP_126039560.1, 159 aa)
  (R)-4'-phosphopantetheine + ATP + H(+) = 3'-dephospho-CoA + diphosphate
- CoaE, Dephospho-CoA kinase (COG0237; EC 2.7.1.24): EJO69_RS03140 (WP_126039116.1, 278 aa)
  3'-dephospho-CoA + ATP = ADP + CoA + H(+)
Not found in this genome: GadA (COG0076), aPPS (COG1701), PanK (COG5146), PoK (COG1829), CAB4 (COG1019)

Pathway or system: Pantothenate/CoA biosynthesis.
